IMP biosynthesis via de novo pathway in Humibacter ginsenosidimutans

Class: Purine metabolism. Proteins placed by automatic annotation (unreviewed entries).

Sub-pathway: IMP from 5-formamido-1-(5-phospho-D-ribosyl)imidazole-4-carboxamide
Step 1 of 1: IMP cyclohydrolase (EC 3.5.4.10); phosphoribosylaminoimidazolecarboxamide formyltransferase (EC 2.1.2.3). Genes: purH (FPZ11_08970, A0A5B8M3E4)
  IMP + H2O = 5-formamido-1-(5-phospho-D-ribosyl)imidazole-4-carboxamide [RHEA:18445]
  (6R)-10-formyltetrahydrofolate + 5-amino-1-(5-phospho-beta-D-ribosyl)imidazole-4-carboxamide = 5-formamido-1-(5-phospho-D-ribosyl)imidazole-4-carboxamide + (6S)-5,6,7,8-tetrahydrofolate [RHEA:22192]

Sub-pathway: N(1)-(5-phospho-D-ribosyl)glycinamide from 5-phospho-alpha-D-ribose 1-diphosphate
Step 1 of 2: amidophosphoribosyltransferase (EC 2.4.2.14). Genes: purF (FPZ11_11055, A0A5B8M5Z1)
  5-phospho-beta-D-ribosylamine + L-glutamate + diphosphate = 5-phospho-alpha-D-ribose 1-diphosphate + L-glutamine + H2O [RHEA:14905]
Step 2 of 2: phosphoribosylamine--glycine ligase (EC 6.3.4.13). Genes: purD (FPZ11_11110, A0A5B8M600)
  5-phospho-beta-D-ribosylamine + glycine + ATP = N(1)-(5-phospho-beta-D-ribosyl)glycinamide + ADP + phosphate + H(+) [RHEA:17453]

Sub-pathway: N(2)-formyl-N(1)-(5-phospho-D-ribosyl)glycinamide from N(1)-(5-phospho-D-ribosyl)glycinamide (10-formyl THF route)
Step 1 of 1: phosphoribosylglycinamide formyltransferase 1 (EC 2.1.2.2). Genes: purN (FPZ11_08975, A0A5B8M4K0)
  N(1)-(5-phospho-beta-D-ribosyl)glycinamide + (6R)-10-formyltetrahydrofolate = N(2)-formyl-N(1)-(5-phospho-beta-D-ribosyl)glycinamide + (6S)-5,6,7,8-tetrahydrofolate + H(+) [RHEA:15053]

Sub-pathway: 5-amino-1-(5-phospho-D-ribosyl)imidazole from N(2)-formyl-N(1)-(5-phospho-D-ribosyl)glycinamide
Step 1 of 2: phosphoribosylformylglycinamidine synthase (EC 6.3.5.3). Genes: purL (FPZ11_11185, A0A5B8M8T6)
  N(2)-formyl-N(1)-(5-phospho-beta-D-ribosyl)glycinamide + L-glutamine + ATP + H2O = 2-formamido-N(1)-(5-O-phospho-beta-D-ribosyl)acetamidine + L-glutamate + ADP + phosphate + H(+) [RHEA:17129]
Step 1 of 2: phosphoribosylformylglycinamidine synthase (EC 6.3.5.3); glutaminase (EC 3.5.1.2). Genes: purQ (FPZ11_11165, A0A5B8M5M0)
  N(2)-formyl-N(1)-(5-phospho-beta-D-ribosyl)glycinamide + L-glutamine + ATP + H2O = 2-formamido-N(1)-(5-O-phospho-beta-D-ribosyl)acetamidine + L-glutamate + ADP + phosphate + H(+) [RHEA:17129]
  L-glutamine + H2O = L-glutamate + NH4(+) [RHEA:15889]
Step 2 of 2: phosphoribosylformylglycinamidine cyclo-ligase (EC 6.3.3.1). Genes: purM (FPZ11_11030, A0A5B8M6U4)
  2-formamido-N(1)-(5-O-phospho-beta-D-ribosyl)acetamidine + ATP = 5-amino-1-(5-phospho-beta-D-ribosyl)imidazole + ADP + phosphate + H(+) [RHEA:23032]

Sub-pathway: 5-amino-1-(5-phospho-D-ribosyl)imidazole-4-carboxylate from 5-amino-1-(5-phospho-D-ribosyl)imidazole (N5-CAIR route)
Step 1 of 2: 5-(carboxyamino)imidazole ribonucleotide synthase (EC 6.3.4.18). Genes: purK (FPZ11_18145, A0A5B8M9T8)
  5-amino-1-(5-phospho-beta-D-ribosyl)imidazole + hydrogencarbonate + ATP = 5-carboxyamino-1-(5-phospho-D-ribosyl)imidazole + ADP + phosphate + 2 H(+) [RHEA:19317]
Step 2 of 2: 5-(carboxyamino)imidazole ribonucleotide mutase (EC 5.4.99.18). Genes: purE (FPZ11_18150, A0A5B8M7K7)
  5-carboxyamino-1-(5-phospho-D-ribosyl)imidazole + H(+) = 5-amino-1-(5-phospho-D-ribosyl)imidazole-4-carboxylate [RHEA:13193]

Sub-pathway: 5-amino-1-(5-phospho-D-ribosyl)imidazole-4-carboxamide from 5-amino-1-(5-phospho-D-ribosyl)imidazole-4-carboxylate
Step 1 of 2: phosphoribosylaminoimidazolesuccinocarboxamide synthase (EC 6.3.2.6). Genes: purC (FPZ11_11125, A0A5B8M3P9)
  5-amino-1-(5-phospho-D-ribosyl)imidazole-4-carboxylate + L-aspartate + ATP = (2S)-2-[5-amino-1-(5-phospho-beta-D-ribosyl)imidazole-4-carboxamido]succinate + ADP + phosphate + 2 H(+) [RHEA:22628]
